KBase model GCF_000015225.1: Lipopolysaccharide Biosynthesis / Recycling
Organism: Thermofilum pendens Hrk 5
10 reactions.
The model file names no subsystems; reactions are grouped by the subsystem or pathway that their identifiers have in BiGG, VMH, KEGG or MetaCyc, so a group may be only a fragment of its pathway.

1. LPS heptose kinase I (LPS core synthesis) (rxn08708_c0)
   ATP + heptosyl-heptosyl-kdo2-lipidA => ADP + 4 H+ + phospho-heptosyl-heptosyl-kdo2-lipidA  (cytosol)

2. heptosyltransferase III (LPS core synthesis) (rxn08712_c0)
   ADP-L-glycero-D-manno-heptose + phospho-heptosyl-heptosyl-kdo2-lipidA => ADP + heptosyl-phospho-heptosyl-heptosyl-kdo2-lipidA  (cytosol)

3. LPS heptose kinase II (LPS core synthesis) (rxn08709_c0)
   ATP + heptosyl-phospho-heptosyl-heptosyl-kdo2-lipidA => ADP + H+ + phospho-heptosyl-phospho-heptosyl-heptosyl-kdo2-lipidA  (cytosol)

4. 3-deoxy-D-manno-octulosonic acid transferase III (LPS core biosynthesis) (rxn08954_c0)
   CMP-KDO + phospho-heptosyl-phospho-heptosyl-heptosyl-kdo2-lipidA => CMP + H+ + kdo-phospho-heptosyl-phospho-heptosyl-heptosyl-kdo2-lipidA  (cytosol)

5. rhamnosyltransferase I (LPS core biosynthesis) (rxn09225_c0)
   4 H+ + dTDP-rhamnose + kdo-phospho-heptosyl-phospho-heptosyl-heptosyl-kdo2-lipidA => dTDP + inner core oligosaccharide lipid A  (cytosol)

6. glucosyltransferase I (LPS core synthesis) (rxn08618_c0)
   UDP-glucose + inner core oligosaccharide lipid A => UDP + 4 H+ + glucosyl-inner core oligosaccharide lipid A  (cytosol)

7. galactosyltransferase I (LPS core synthesis) (rxn08583_c0)
   UDP-glucose + glucosyl-inner core oligosaccharide lipid A => UDP + galactosyl-glucosyl-inner core oligosaccharide lipid A  (cytosol)

8. glucosyltransferase II (LPS core synthesis) (rxn08619_c0)
   UDP-glucose + galactosyl-glucosyl-inner core oligosaccharide lipid A => UDP + glucosyl-galactosyl-glucosyl-inner core oligosaccharide lipid A  (cytosol)

9. glucosyltransferase III (LPS core synthesis) (rxn08620_c0)
   UDP-glucose + glucosyl-galactosyl-glucosyl-inner core oligosaccharide lipid A => UDP + glucosyl-glucosyl-galactosyl-glucosyl-inner core oligosaccharide lipid A  (cytosol)

10. heptosyltransferase IV (LPS core synthesis) (rxn08713_c0)
   ADP-L-glycero-D-manno-heptose + glucosyl-glucosyl-galactosyl-glucosyl-inner core oligosaccharide lipid A => ADP + core oligosaccharide lipid A  (cytosol)